4-aminobutanoate degradation I

Organism: Musa balbisiana
Source: MbalbisianaCyc enzyme list, placed on PMN pathways by enzyme name (computationally predicted pathway/genome database)

Identifier: PWY-6535
Synonyms: γ-amino-butyrate shunt; GABA degradation; 4-aminobutyrate degradation I; 4-aminobutanoic acid degradation I
Pathway class: 4-Aminobutanoate Degradation
Part of: GABA shunt II
Linked pathways: 4-aminobutanoate -> putrescine degradation I -> putrescine degradation II; succinate -> TCA cycle I (prokaryotic)
Evidence in the reference record: experimental

Summary (from the reference record of this pathway):
General Background 4-aminobutanoate (GABA) is the major inhibitory neurotransmitter in the mammalian brain. Recent findings suggest that GABA has a role as a signal molecule in plants as well [PMID 15003233]. In animals and plants GABA is produced by the cytosolic enzyme glutamate decarboxylase. The most common path for GABA degradation involves transamination to succinate semialdehyde, followed by oxidation to succinate. Diiferent variants of both enzymes are known. The amino-group acceptor for the transamination can be either 2-oxoglutarate (e.g. in mammalian brain [PMID 13044808]) or pyruvate (e.g. in the plant Arabidopsis thaliana ler ). Different variants of the second enzyme, succinate semialdehyde dehydrogenase, were shown to possess different cofactor requirement, for either NAD+, NADP+, or NAD(P)+. The action of glutamate decarboxylase, γ-aminobutyrate aminotransferase and succinate semialdehyde dehydrogenase, combined, defines a short pathway known as the "GABA shunt", since it can channel glutamate into the TCA cycle I (prokaryotic), bypassing two steps of that cycle. While there is no evidence for a special role for GABA in bacteria, the capabillity to degrade it exists in many strains. GABA is present in the environment as a product of plant and animal tissue decay, and many bacteria can synthesize GABA as an intermediate in the degradation of putrescine (see putrescine degradation). The first indication for a bacterial pathway for GABA degradation was found in Pseudomonas fluorescens [PMID 13654294, 13654295]. While some organisms, like Pseudomonas fluorescens, can grow on GABA as the sole carbon and nitrogen source, others, such as Bacillus subtilis, can grow on it only as a nitrogen source [PMID 8951816, 12123465]. About This Pathway This variant of the pathway includes a 2-oxoglutarate-dependent 4-aminobutyrate transaminase and an NAD+-dependent dehydrogenase. This combination of enzymes has been documented in bacteria and animals and in some plants. The transaminase found in animals and bacteria utilizes 2-oxoglutarate (e.g. in mammalian brain [PMID 13044808]). While this form of enzyme appears to be a minor form in plants, studies of ripening tomatoes have shown that in this plant 2-oxoglutarate-dependent activity is significantly higher (4200 times) than pyruvate-dependent activity [PMID 18713763]. Regarding the hydrogenase, NAD-specific variant have been studied from many bacteria, fungi, plants and animals [PMID 6995433, 18713763, 3190233].

Reactions in order:
1. 4-aminobutanoate + 2-oxoglutarate => succinate semialdehyde + L-glutamate (EC 2.6.1.19; GABATRANSAM-RXN)
   enzyme: 4-aminobutyrate aminotransferase, encoded by ITC1587_BCHR5_G11694
2. succinate semialdehyde + H2O + NAD+ => succinate + NADH + 2 H+ (EC 1.2.1.24; SUCCINATE-SEMIALDEHYDE-DEHYDROGENASE-RXN)
   enzyme: succinate semialdehyde dehydrogenase (NAD+), encoded by ITC1587_BCHR5_G14528, ITC1587_BCHR3_G07637

Genes (3): ITC1587_BCHR5_G11694, ITC1587_BCHR5_G14528, ITC1587_BCHR3_G07637
